Organism: Coffea canephora
Source: MapMan bin assignment (PLAZA 5.0)

Protein factor (1):
Cc02_g08600

Protein factor (1):
Cc06_g18350

Protein factor (1):
Cc11_g14540

Protein factor (2):
Cc04_g07910, Cc06_g08600

MapMan bin: RNA processing > pre-mRNA splicing > U2-type-intron-specific major spliceosome > U4/U6 small nuclear ribonucleoprotein particle (snRNP)
Identifier: 16.2.1.3
Parent bin: RNA processing > pre-mRNA splicing > U2-type-intron-specific major spliceosome
Child terms with annotated genes: RNA processing > pre-mRNA splicing > U2-type-intron-specific major spliceosome > U4/U6 small nuclear ribonucleoprotein particle (snRNP) > protein factor (PRPF3) (1); RNA processing > pre-mRNA splicing > U2-type-intron-specific major spliceosome > U4/U6 small nuclear ribonucleoprotein particle (snRNP) > protein factor (PRPF4) (1); RNA processing > pre-mRNA splicing > U2-type-intron-specific major spliceosome > U4/U6 small nuclear ribonucleoprotein particle (snRNP) > protein factor (PRPF31) (1); RNA processing > pre-mRNA splicing > U2-type-intron-specific major spliceosome > U4/U6 small nuclear ribonucleoprotein particle (snRNP) > protein factor (NHP2L1/SNU13) (2)
